A KEGG organism pathway
Organism: Spirosoma aureum (Prokaryotes > Bacteria > Bacteroidota > Spirosoma)
Derived from the reference map by orthology, which does not show that the pathway is active here.

[Reactions]
- Formaldehyde => Formate. Formaldehyde + NAD+ + H2O <=> Formate + NADH + H+ (R00604, EC 1.2.1.46). Catalysed by glutathione-independent formaldehyde dehydrogenase: fdhA (G8759_09805).
- Chloroacetaldehyde => Chloroacetic acid. Chloroacetaldehyde + NAD+ + H2O <=> Chloroacetic acid + NADH + H+ (R05286, EC 1.2.1.3). Catalysed by aldehyde dehydrogenase (NAD+): G8759_16070.
- trans-3-Chloro-2-propene-1-ol => trans-3-Chloroallyl aldehyde. trans-3-Chloro-2-propene-1-ol + NAD+ <=> trans-3-Chloroallyl aldehyde + NADH + H+ (R05233, EC 1.1.1.1). Catalysed by alcohol dehydrogenase, propanol-preferring: adhP (G8759_02785), G8759_22175.
- trans-3-Chloroallyl aldehyde => trans-3-Chloroacrylic acid. trans-3-Chloroallyl aldehyde + H2O <=> trans-3-Chloroacrylic acid + 2 H+ (R05237, EC 1.2.1.3). Catalysed by aldehyde dehydrogenase (NAD+): G8759_16070.
- cis-3-Chloro-2-propene-1-ol => cis-3-Chloroallyl aldehyde. cis-3-Chloro-2-propene-1-ol + NAD+ <=> cis-3-Chloroallyl aldehyde + NADH + H+ (R05234, EC 1.1.1.1). Catalysed by alcohol dehydrogenase, propanol-preferring: adhP, G8759_22175.
- cis-3-Chloroallyl aldehyde => cis-3-Chloroacrylic acid. cis-3-Chloroallyl aldehyde + H2O <=> cis-3-Chloroacrylic acid + 2 H+ (R05238, EC 1.2.1.3). Catalysed by aldehyde dehydrogenase (NAD+): G8759_16070.

Name of this pathway: Chloroalkane and chloroalkene degradation - Spirosoma aureum
KEGG pathway spib00625
Class: Metabolism > Xenobiotics biodegradation and metabolism
